Lysine biosynthesis - Bacillus paralicheniformis
KEGG pathway blh00300
Organism: Bacillus paralicheniformis (Prokaryotes > Bacteria > Bacilli > Bacillus)
The steps and any description are KEGG's general ones. This genome's genes are matched to them by orthology.
Class: Metabolism > Amino acid metabolism

[Lysine biosynthesis, acetyl-DAP pathway, aspartate => lysine (module M00525, complete in this genome)]
Step 1: L-Aspartate => 4-Phospho-L-aspartate. ATP + L-Aspartate <=> ADP + 4-Phospho-L-aspartate (R00480, EC 2.7.2.4). Catalysed by aspartate kinase: yclM (BaLi_c04830), dapG (BaLi_c19350), lysC (BaLi_c30780).
Step 2: 4-Phospho-L-aspartate => L-Aspartate 4-semialdehyde. L-Aspartate 4-semialdehyde + Orthophosphate + NADP+ <=> 4-Phospho-L-aspartate + NADPH + H+ (R02291, EC 1.2.1.11). Catalysed by aspartate-semialdehyde dehydrogenase: asd (BaLi_c19340).
Step 3: L-Aspartate 4-semialdehyde => (2S,4S)-4-Hydroxy-2,3,4,5-tetrahydrodipicolinate. L-Aspartate 4-semialdehyde + Pyruvate <=> (2S,4S)-4-Hydroxy-2,3,4,5-tetrahydrodipicolinate + H2O (R10147, EC 4.3.3.7). Catalysed by 4-hydroxy-tetrahydrodipicolinate synthase: BaLi_c19360, BaLi_c35680, BaLi_c37080.
Step 4: (2S,4S)-4-Hydroxy-2,3,4,5-tetrahydrodipicolinate => 2,3,4,5-Tetrahydrodipicolinate. 2,3,4,5-Tetrahydrodipicolinate + NAD+ + H2O <=> (2S,4S)-4-Hydroxy-2,3,4,5-tetrahydrodipicolinate + NADH + H+ (R04198, EC 1.17.1.8). Catalysed by 4-hydroxy-tetrahydrodipicolinate reductase: dapB (BaLi_c24730). Alternatively: 2,3,4,5-Tetrahydrodipicolinate + NADP+ + H2O <=> (2S,4S)-4-Hydroxy-2,3,4,5-tetrahydrodipicolinate + NADPH + H+ (R04199, EC 1.17.1.8). Catalysed by 4-hydroxy-tetrahydrodipicolinate reductase: dapB.
Step 5: 2,3,4,5-Tetrahydrodipicolinate => N-Acetyl-L-2-amino-6-oxopimelate. 2,3,4,5-Tetrahydrodipicolinate + Acetyl-CoA + H2O <=> N-Acetyl-L-2-amino-6-oxopimelate + CoA (R04364, EC 2.3.1.89). Catalysed by tetrahydrodipicolinate N-acetyltransferase: dapH (BaLi_c16670).
Step 6: N-Acetyl-L-2-amino-6-oxopimelate => N6-Acetyl-LL-2,6-diaminoheptanedioate. N6-Acetyl-LL-2,6-diaminoheptanedioate + 2-Oxoglutarate <=> N-Acetyl-L-2-amino-6-oxopimelate + L-Glutamate (R04467, EC 2.6.1.-). Catalysed by aminotransferase: patA (BaLi_c16460).
Step 7: N6-Acetyl-LL-2,6-diaminoheptanedioate <=> LL-2,6-Diaminoheptanedioate. N6-Acetyl-LL-2,6-diaminoheptanedioate + H2O <=> Acetate + LL-2,6-Diaminoheptanedioate (R02733, EC 3.5.1.47). Catalysed by N-acetyldiaminopimelate deacetylase: dapL (BaLi_c16680).
Step 8: LL-2,6-Diaminoheptanedioate <=> meso-2,6-Diaminoheptanedioate (R02735, EC 5.1.1.7). Catalysed by diaminopimelate epimerase: dapF (BaLi_c34660).
Step 9: meso-2,6-Diaminoheptanedioate => L-Lysine. meso-2,6-Diaminoheptanedioate <=> L-Lysine + CO2 (R00451, EC 4.1.1.20). Catalysed by diaminopimelate decarboxylase: lysA (BaLi_c25670).

[Lysine biosynthesis, succinyl-DAP pathway, aspartate => lysine (module M00016, partly present)]
Step 1: L-Aspartate => 4-Phospho-L-aspartate. Reaction R00480 (yclM, dapG, lysC), as in step 1 of module M00525.
Step 2: 4-Phospho-L-aspartate => L-Aspartate 4-semialdehyde. Reaction R02291 (asd), as in step 2 of module M00525.
Step 3: L-Aspartate 4-semialdehyde => (2S,4S)-4-Hydroxy-2,3,4,5-tetrahydrodipicolinate. Reaction R10147 (BaLi_c19360, BaLi_c35680, BaLi_c37080), as in step 3 of module M00525.
Step 4: (2S,4S)-4-Hydroxy-2,3,4,5-tetrahydrodipicolinate => 2,3,4,5-Tetrahydrodipicolinate. Reaction R04198 (dapB), as in step 4 of module M00525. Alternatively: Reaction R04199 (dapB), as in step 4 of module M00525.
Step 5: 2,3,4,5-Tetrahydrodipicolinate => N-Succinyl-2-L-amino-6-oxoheptanedioate. Reaction R04365. No gene is listed for this step.
Step 6: N-Succinyl-2-L-amino-6-oxoheptanedioate <=> N-Succinyl-LL-2,6-diaminoheptanedioate. N-Succinyl-LL-2,6-diaminoheptanedioate + 2-Oxoglutarate <=> N-Succinyl-2-L-amino-6-oxoheptanedioate + L-Glutamate (R04475, EC 2.6.1.17). Catalysed by acetylornithine/N-succinyldiaminopimelate aminotransferase: argD (BaLi_c13410).
Step 7: N-Succinyl-LL-2,6-diaminoheptanedioate => LL-2,6-Diaminoheptanedioate. N-Succinyl-LL-2,6-diaminoheptanedioate + H2O <=> Succinate + LL-2,6-Diaminoheptanedioate (R02734, EC 3.5.1.18). Catalysed by succinyl-diaminopimelate desuccinylase: ytjP (BaLi_c32210).
Step 8: LL-2,6-Diaminoheptanedioate <=> meso-2,6-Diaminoheptanedioate. Reaction R02735 (dapF), as in step 8 of module M00525.
Step 9: meso-2,6-Diaminoheptanedioate => L-Lysine. Reaction R00451 (lysA), as in step 9 of module M00525.

[Further reactions]
meso-2,6-Diaminoheptanedioate => UDP-N-acetylmuramoyl-L-alanyl-gamma-D-glutamyl-meso-2,6-diaminopimelate. ATP + UDP-N-acetylmuramoyl-L-alanyl-D-glutamate + meso-2,6-Diaminoheptanedioate <=> ADP + Orthophosphate + UDP-N-acetylmuramoyl-L-alanyl-gamma-D-glutamyl-meso-2,6-diaminopimelate (R02788, EC 6.3.2.13). Catalysed by UDP-N-acetylmuramoyl-L-alanyl-D-glutamate--2,6-diaminopimelate ligase: murE (BaLi_c17690).
UDP-N-acetylmuramoyl-L-alanyl-gamma-D-glutamyl-meso-2,6-diaminopimelate => UDP-N-acetylmuramoyl-L-alanyl-D-glutamyl-6-carboxy-L-lysyl-D-alanyl-D-alanine. ATP + UDP-N-acetylmuramoyl-L-alanyl-gamma-D-glutamyl-meso-2,6-diaminopimelate + D-Alanyl-D-alanine <=> ADP + Orthophosphate + UDP-N-acetylmuramoyl-L-alanyl-D-glutamyl-6-carboxy-L-lysyl-D-alanyl-D-alanine (R04617, EC 6.3.2.10). Catalysed by UDP-N-acetylmuramoyl-tripeptide--D-alanyl-D-alanine ligase: murF (BaLi_c05660).
L-Homoserine <=> L-Aspartate 4-semialdehyde. L-Homoserine + NAD+ <=> L-Aspartate 4-semialdehyde + NADH + H+ (R01773, EC 1.1.1.3). Catalysed by homoserine dehydrogenase: hom (BaLi_c34820).
L-Homoserine <=> L-Aspartate 4-semialdehyde. L-Homoserine + NADP+ <=> L-Aspartate 4-semialdehyde + NADPH + H+ (R01775, EC 1.1.1.3). Catalysed by homoserine dehydrogenase: hom.

[Modules complete in this genome]
Lysine biosynthesis, acetyl-DAP pathway, aspartate => lysine (M00525)
